RNA processing > organelle machinery > RNA modification > C-to-U RNA editing > PPR-type RNA editing factor activities > RNA editing factor (MEF25)
Setaria italica, MapMan bin assignment (PLAZA 5.0)

Identifier: 16.11.3.3.4.30
Parent bin: RNA processing > organelle machinery > RNA modification > C-to-U RNA editing > PPR-type RNA editing factor activities

Genes assigned to this bin (1):
- Seita.9G341000
